Linoleic acid metabolism - Pyricularia pennisetigena
KEGG pathway ppei00591
Organism: Pyricularia pennisetigena (Eukaryotes > Fungi > Ascomycetes > Sordariomycetes)
The steps and any description are KEGG's general ones. This genome's genes are matched to them by orthology.
Class: Metabolism > Lipid metabolism

## Reactions
  Phosphatidylcholine => Linoleate. Phosphatidylcholine + H2O <=> 1-Acyl-sn-glycero-3-phosphocholine + Linoleate (R07064, EC 3.1.1.4). Catalysed by TAG lipase / steryl ester hydrolase / phospholipase A2 / LPA acyltransferase: PpBr36_02759; cytosolic phospholipase A2: PpBr36_01039.
  Linoleate => 8(R)-HPODE. Linoleate + Oxygen <=> 8(R)-HPODE (R07061, EC 1.13.11.60). Catalysed by linoleate 8R-lipoxygenase / 9,12-octadecadienoate 8-hydroperoxide 8R-isomerase: PpBr36_02801.
  8(R)-HPODE <=> (7S,8S)-DiHODE (R07062, EC 5.4.4.6). Catalysed by linoleate 8R-lipoxygenase / 9,12-octadecadienoate 8-hydroperoxide 8S-isomerase: PpBr36_02801.
  8(R)-HPODE <=> 5S,8R-DiHODE (R09905, EC 5.4.4.5). Catalysed by linoleate 8R-lipoxygenase / 9,12-octadecadienoate 8-hydroperoxide 8R-isomerase: PpBr36_02801.
  Linoleate => (8E,10R,12Z)-10-Hydroperoxy-8,12-octadecadienoate. Linoleate + Oxygen <=> (8E,10R,12Z)-10-Hydroperoxy-8,12-octadecadienoate (R09811, EC 1.13.11.62). Catalysed by linoleate 10R-lipoxygenase: PpBr36_03958.
